A KEGG organism pathway
Organism: Carassius auratus (goldfish) (Eukaryotes > Animals > Fishes > Cypriniformes)
Genes are placed on KEGG's reference pathway by orthology. The organism may not use every step.

Interactions and regulation (reference wiring, genes placed by orthology):
  Key: -> activation, -| inhibition, => induced expression, =| repressed expression, --- binding, -+- dissociation, ..> indirect effect, -/- lost interaction, ... state change.
  113042545 [CUBN]/113042563 [CUBN] --- 113047558 [AMN]/113053243 [AMN]
  Cyanocobalamin/Methylcobalamin/Cobamide coenzyme --- 113042545 [CUBN]/113042563 [CUBN]
  Cyanocobalamin/Methylcobalamin/Cobamide coenzyme --- mmachc
  113049414 [TCN2] --- Cyanocobalamin/Methylcobalamin/Cobamide coenzyme

Genes:
  lratb.2 (113044499): lecithin retinol acyltransferase-like [K00678; EC 2.3.1.135]
  lratb.1 (113044500): lecithin retinol acyltransferase-like [K00678; EC 2.3.1.135]
  lrata (113044789): lecithin retinol acyltransferase-like [K00678; EC 2.3.1.135]
  113100968: lecithin retinol acyltransferase-like [K00678; EC 2.3.1.135]
  113107983: lecithin retinol acyltransferase-like [K00678; EC 2.3.1.135]
  113109892: lecithin retinol acyltransferase-like [K00678; EC 2.3.1.135]
  113062563: biotinidase-like [K01435; EC 3.5.1.12]
  btd (113062564): biotinidase-like [K01435; EC 3.5.1.12]
  113042623: multidrug resistance-associated protein 1-like isoform X1 [K05665; EC 7.6.2.3]
  113046828: multidrug resistance-associated protein 1-like isoform X1 [K05665; EC 7.6.2.3]
  113050827: multidrug resistance-associated protein 1-like [K05665; EC 7.6.2.3]
  abcc6a (113092807): multidrug resistance-associated protein 1-like [K05665; EC 7.6.2.3]
  113097174: multidrug resistance-associated protein 1-like isoform X1 [K05665; EC 7.6.2.3]
  113097176: multidrug resistance-associated protein 1-like [K05665; EC 7.6.2.3]
  abcd4 (113092753): ATP-binding cassette sub-family D member 4 isoform X1 [K05678; EC 7.6.2.8]
  113049064: apolipoprotein A-I-like [K08757]
  113058252: apolipoprotein A-I-2-like [K08757]
  113077258: apolipoprotein A-I [K08757]
  113115452: apolipoprotein A-I-2-like [K08757]
  113059709: apolipoprotein A-I-like [K08760]
  113116735: apolipoprotein A-I-like isoform X1 [K08760]
  113116736: apolipoprotein A-I-like [K08760]
  apoa4a (113120139): apolipoprotein A-IV-like [K08760]
  113054637: scavenger receptor class B member 1-like isoform X1 [K13885]
  scarb1 (113110322): scavenger receptor class B member 1-like isoform X1 [K13885]
  slc5a6b (113060856): sodium-dependent multivitamin transporter-like isoform X1 [K14386]
  113062874: sodium-dependent multivitamin transporter-like [K14386]
  113078409: sodium-dependent multivitamin transporter-like [K14386]
  slc5a6a (113120711): sodium-dependent multivitamin transporter-like [K14386]
  apoba (113117467): apolipoprotein B-100 [K14462]
  slc19a1 (113096571): folate transporter 1 [K14609]
  113050738: thiamine transporter 1-like [K14610]
  113058628: thiamine transporter 2-like isoform X1 [K14610]
  113078378: thiamine transporter 2-like [K14610]
  113078813: thiamine transporter 2-like [K14610]
  113096689: thiamine transporter 1-like isoform X1 [K14610]
  slc19a3a (113114970): thiamine transporter 1-like [K14610]
  113118637: thiamine transporter 2-like [K14610]
  slc23a1 (113038468): solute carrier family 23 member 1 isoform X1 [K14611]
  113061539: solute carrier family 23 member 1-like [K14611]
  si:dkey-106n21.1 (113066746): solute carrier family 23 member 1-like isoform X1 [K14611]
  113118775: solute carrier family 23 member 1-like [K14611]
  113058754: proton-coupled folate transporter-like [K14613]
  113059001: proton-coupled folate transporter-like [K14613]
  zgc:174356 (113060463): proton-coupled folate transporter-like [K14613]
  113071336: proton-coupled folate transporter [K14613]
  113092541: proton-coupled folate transporter [K14613]
  113042545: cubilin-like [K14616]
  113042563: cubilin-like [K14616]
  113112282: probable lysosomal cobalamin transporter isoform X1 [K14617]
  mmachc (113037680): methylmalonic aciduria and homocystinuria type C protein [K14618; EC 1.16.1.6, 2.5.1.151]
  113049414: transcobalamin-2-like [K14619]
  slc52a3-2a (113057434): riboflavin transporter 2-like [K14620]
  113059706: solute carrier family 52, riboflavin transporter, member 3-B-like [K14620]
  113060058: solute carrier family 52, riboflavin transporter, member 3-B [K14620]
  113072100: solute carrier family 52, riboflavin transporter, member 3-A [K14620]
  113106765: solute carrier family 52, riboflavin transporter, member 3-A-like [K14620]
  113116559: solute carrier family 52, riboflavin transporter, member 3-B-like [K14620]
  113037832: phospholipase B1, membrane-associated-like [K14621; EC 3.1.1.4, 3.1.1.5]
  113037921: phospholipase B1, membrane-associated-like [K14621; EC 3.1.1.4, 3.1.1.5]
  113062909: phospholipase B1, membrane-associated-like [K14621; EC 3.1.1.4, 3.1.1.5]
  113062910: phospholipase B1, membrane-associated-like [K14621; EC 3.1.1.4, 3.1.1.5]
  113072504: phospholipase B1, membrane-associated-like [K14621; EC 3.1.1.4, 3.1.1.5]
  113075672: phospholipase B1, membrane-associated-like [K14621; EC 3.1.1.4, 3.1.1.5]
  113075673: phospholipase B1, membrane-associated-like [K14621; EC 3.1.1.4, 3.1.1.5]
  113095747: phospholipase B1, membrane-associated-like [K14621; EC 3.1.1.4, 3.1.1.5]
  plb1 (113117435): phospholipase B1, membrane-associated-like [K14621; EC 3.1.1.4, 3.1.1.5]
  113047558: protein amnionless-like [K18259]
  113053243: protein amnionless-like [K18259]

This pathway is Vitamin digestion and absorption - Carassius auratus (goldfish).
KEGG pathway caua04977
Class: Organismal Systems > Digestive system

Vitamins are a diverse and chemically unrelated group of organic substances that share a common feature of being essential for normal health and well-being. They catalyze numerous biochemical reactions. Because humans and other mammals cannot synthesize these compounds (except for some synthesis of niacin), they must obtain them from exogenous sources via intestinal absorption. Vitamins are classified based on their solubility in water or fat. Most of the water-soluble vitamins are transported across the small intestinal membrane by carrier-mediated mechanisms, but vitamin B12, cobalamin, is transported by a receptor-mediated mechanism. Intestinal absorption of fat-soluble vitamins requires all of the processes needed for fat absorption. After digestion, these vitamins and the products of pancreatic hydrolysis of triglycerides (TG) are emulsified by bile salts to form mixed micelles which are taken up by intestinal enterocytes and incorporated into chylomicrons (CM). CM are then secreted into the lymphatic system, and finally moves into the plasma.
